Amino acids and related molecules in Desulfoplanes formicivorans Pf12B
Subsystem of EMBL GEMs Desulfoplanes formicivorans Pf12B, a genome-scale metabolic model of Desulfoplanes formicivorans Pf12B. It holds 6 reactions and 5 genes.
The model file names no subsystems; reactions are grouped by the subsystem or pathway that their identifiers have in BiGG, VMH, KEGG or MetaCyc, so a group may be only a fragment of its pathway.

reaction | equation | compartment | EC | gene rule | PMID
Imidazole glycerol 3 phosphate synthase | L-Glutamine + 5-[(5-phospho-1-deoxyribulos-1-ylamino)methylideneamino]-1-(5-phosphoribosyl)imidazole-4-carboxamide -> 5-Amino-1-(5-Phospho-D-ribosyl)imidazole-4-carboxamide + D-erythro-1-(Imidazol-4-yl)glycerol 3-phosphate + L-Glutamate + 2 H+ | cytosol | 2.4.2.-, 4.1.3.-, 4.3.2. | WP_069859765.1 | -
Imidazoleglycerol phosphate dehydratase | D-erythro-1-(Imidazol-4-yl)glycerol 3-phosphate + H+ -> H2O + 3-(Imidazol-4-yl)-2-oxopropyl phosphate | cytosol | 4.2.1.19 | WP_069859947.1 | -
Histidinol phosphate transaminase | L-Glutamate + 3-(Imidazol-4-yl)-2-oxopropyl phosphate -> 2-Oxoglutarate + H+ + L-Histidinol phosphate | cytosol | 2.6.1.9 | WP_069859930.1 | -
Ornithine transacetylase | N2-Acetyl-L-ornithine + L-Glutamate <-> N-Acetyl-L-glutamate + L Ornithine | cytosol | 2.3.1.35 | WP_069860214.1 | -
L methionine S oxide reductase  trdrd | Reduced thioredoxin + L Methionine S oxide -> H2O + L-Methionine + Oxidized thioredoxin | cytosol | 1.8.4.13, 1.8.4.14 | WP_069857779.1 | -
L methionine S oxide reductase  H2O2 | Hydrogen peroxide + L-Methionine -> H2O + L Methionine S oxide | cytosol | - | WP_069857779.1 | -